Pathway: Vancomycin resistance - Rhodococcus triatomae
KEGG pathway rtm01502
Organism: Rhodococcus triatomae (Prokaryotes > Bacteria > Actinomycetota > Rhodococcus)
Genes are placed on KEGG's reference pathway by orthology. The organism may not use every step.
Class: Human Diseases > Drug resistance: antimicrobial

[Genes]
G4H71_18855: D-alanine--D-alanine ligase [K01921; EC 6.3.2.4]
G4H71_16975: alanine racemase [K01775; EC 5.1.1.1]
G4H71_00875: UDP-N-acetylmuramoyl-tripeptide--D-alanyl-D-alanine ligase [K01929; EC 6.3.2.10]
G4H71_00870: phospho-N-acetylmuramoyl-pentapeptide-transferase [K01000; EC 2.7.8.13]
murG (G4H71_00855): undecaprenyldiphospho-muramoylpentapeptide beta-N-acetylglucosaminyltransferase [K02563; EC 2.4.1.227]
